D-alanine biosynthesis in Lentilactobacillus parabuchneri

Class: Amino-acid biosynthesis. Proteins placed by automatic annotation (unreviewed entries).

Sub-pathway: D-alanine from L-alanine
Step 1 of 1: alanine racemase (EC 5.1.1.1). Genes: FAM23169_01797 (A0A1X1FDE8)
  L-alanine = D-alanine [RHEA:20249]
